Pathway: Integrated stress response (ISR) signaling pathway - Acropora millepora
KEGG pathway amil04156
Organism: Acropora millepora (Eukaryotes > Animals > other Eumetazoa > Cnidarians)
Projected from a reference pathway through KEGG orthologs, so not all of it need apply to this organism.
Class: Cellular Processes > Cell growth and death

## Genes
114960373: eukaryotic translation initiation factor 2 subunit 1-like [K03237]
114950839: translation initiation factor 2 subunit 2 [K03238]
114960203: translation initiation factor eIF-2B subunit alpha [K03239]
114971298: translation initiation factor eIF-2B subunit epsilon [K03240]
114976886: translation initiation factor eIF-2B subunit gamma [K03241]
114977479: translation initiation factor 2 subunit 3 [K03242]
114968955: translation initiation factor eIF-2B subunit delta [K03680]
122953355: translation initiation factor eIF-2B subunit beta-like isoform X1 [K03754]
114972398: stress-70 protein, mitochondrial-like [K04043]
114957294: heat shock protein 60A-like [K04077; EC 5.6.1.7]
114975712: heat shock protein HSP 90-alpha-like [K04079]
114953195: cyclic AMP-dependent transcription factor ATF-5-like [K04374]
114960157: serine/threonine-protein phosphatase alpha-2 isoform isoform X1 [K06269; EC 3.1.3.16]
114966313: serine/threonine-protein phosphatase PP1-beta catalytic subunit [K06269; EC 3.1.3.16]
114977714: serine/threonine-protein phosphatase PP1-like isoform X1 [K06269; EC 3.1.3.16]
114959968: serine/threonine-protein kinase mTOR-like [K07203; EC 2.7.11.1]
114957656: regulatory-associated protein of mTOR-like [K07204]
114954925: glutathione-specific gamma-glutamylcyclotransferase 1-like [K07232; EC 4.3.2.7]
114951920: target of rapamycin complex subunit lst8-like [K08266]
114955476: gamma-aminobutyric acid receptor-associated protein-like 2 [K08341]
114976364: gamma-aminobutyric acid receptor-associated protein [K08341]
114947908: cyclic AMP-dependent transcription factor ATF-3-like isoform X1 [K09032]
114951342: cyclic AMP-dependent transcription factor ATF-3-like [K09032]
122958090: cyclic AMP-dependent transcription factor ATF-3-like [K09032]
114955027: endoplasmic reticulum chaperone BiP-like [K09490; EC 5.6.1.10]
122964092: endoplasmic reticulum chaperone BiP-like [K09490; EC 5.6.1.10]
114975375: telomere length regulation protein TEL2 homolog isoform X1 [K11137]
114958534: uncharacterized protein LOC114958534 [K16184]
114961438: eukaryotic translation initiation factor 2-alpha kinase 1-like [K16194; EC 2.7.11.1]
114954335: eIF-2-alpha kinase GCN2-like [K16196; EC 2.7.11.1]
114961558: growth factor receptor-bound protein 10 [K20064]
114968591: DEP domain-containing mTOR-interacting protein-like isoform X1 [K20402]
114967962: TELO2-interacting protein 1 homolog [K20403]
114968586: coiled-coil-helix-coiled-coil-helix domain-containing protein 2-like [K22758]
114957227: metalloendopeptidase OMA1, mitochondrial-like isoform X1 [K23010; EC 3.4.24.-]
